UDP-alpha-D-glucuronate biosynthesis in Labedella phragmitis

Class: Nucleotide-sugar biosynthesis. Proteins placed by automatic annotation (unreviewed entries).

Sub-pathway: UDP-alpha-D-glucuronate from UDP-alpha-D-glucose
Step 1 of 1: UDP-glucose 6-dehydrogenase (EC 1.1.1.22). Genes: ELQ90_15055 (A0A3S3Z2K1), ELQ90_05985 (A0A444PUV0)
  UDP-alpha-D-glucose + 2 NAD(+) + H2O = UDP-alpha-D-glucuronate + 2 NADH + 3 H(+) [RHEA:23596]
